Glutamine biosynthesis in Emticicia oligotrophica DSM 17448

Genome GCF_000263195.1 (Bacteroidota); 6 of 6 orthologous groups present.

- GdhA, Glutamate dehydrogenase (COG0334; EC 1.4.1.2;EC 1.4.1.4): EMTOL_RS07800 (WP_015028732.1, 425 aa)
- GlnA, Glutamine synthetase (COG0174; EC 6.3.1.2): EMTOL_RS05330 (WP_015028252.1, 449 aa), EMTOL_RS18880 (WP_015030928.1, 344 aa)
- GltB1, Glutamate synthase domain 1 (COG0067; EC 1.4.1.13): EMTOL_RS17995 (WP_015030750.1, 1523 aa)
- GltB2, Glutamate synthase domain 2 (COG0069; EC 1.4.1.13): EMTOL_RS13595 (WP_015029877.1, 518 aa), EMTOL_RS17995 (WP_015030750.1, 1523 aa)
- GltB3, Glutamate synthase domain 3 (COG0070; EC 1.4.1.13): EMTOL_RS17995 (WP_015030750.1, 1523 aa)
- GltD, NADPH-dependent glutamate synthase small chain (COG0493; EC 1.4.1.13): EMTOL_RS10275 (WP_015029217.1, 597 aa), EMTOL_RS17990 (WP_015030749.1, 501 aa)
